L-arginine biosynthesis in Oceanobacillus chungangensis

Class: Amino-acid biosynthesis. Proteins placed by automatic annotation (unreviewed entries).

Sub-pathway: N(2)-acetyl-L-ornithine from L-glutamate
Step 1 of 4: amino-acid N-acetyltransferase (EC 2.3.1.1); glutamate N-acetyltransferase (EC 2.3.1.35). Genes: argJ (CWR45_07140, A0A3D8PUJ3)
  L-glutamate + acetyl-CoA = N-acetyl-L-glutamate + CoA + H(+) [RHEA:24292]
  N(2)-acetyl-L-ornithine + L-glutamate = N-acetyl-L-glutamate + L-ornithine [RHEA:15349]
Step 2 of 4: acetylglutamate kinase (EC 2.7.2.8). Genes: argB (CWR45_07145, A0A3D8PWY9)
  N-acetyl-L-glutamate + ATP = N-acetyl-L-glutamyl 5-phosphate + ADP [RHEA:14629]
Step 3 of 4: N-acetyl-gamma-glutamyl-phosphate reductase (EC 1.2.1.38). Genes: argC (CWR45_07135, A0A3D8PXF8)
  N-acetyl-L-glutamate 5-semialdehyde + phosphate + NADP(+) = N-acetyl-L-glutamyl 5-phosphate + NADPH + H(+) [RHEA:21588]
Step 4 of 4: acetylornithine transaminase (EC 2.6.1.11). Genes: argD (CWR45_07150, A0A3D8PVQ5)
  N(2)-acetyl-L-ornithine + 2-oxoglutarate = N-acetyl-L-glutamate 5-semialdehyde + L-glutamate [RHEA:18049]

Sub-pathway: carbamoyl phosphate from bicarbonate
Step 1 of 1: carbamoyl-phosphate synthase (glutamine-hydrolyzing) (EC 6.3.5.5). Genes: carA (CWR45_11260, A0A3D8PPL8)
  hydrogencarbonate + L-glutamine + 2 ATP + H2O = carbamoyl phosphate + L-glutamate + 2 ADP + phosphate + 2 H(+) [RHEA:18633]
  L-glutamine + H2O = L-glutamate + NH4(+) [RHEA:15889]
Step 1 of 1: carbamoyl-phosphate synthase (glutamine-hydrolyzing) (EC 6.3.5.5); carbamoyl-phosphate synthase (ammonia) (EC 6.3.4.16). Genes: carB (CWR45_11255, A0A3D8PP70)
  hydrogencarbonate + L-glutamine + 2 ATP + H2O = carbamoyl phosphate + L-glutamate + 2 ADP + phosphate + 2 H(+) [RHEA:18633]
  hydrogencarbonate + NH4(+) + 2 ATP = carbamoyl phosphate + 2 ADP + phosphate + 2 H(+) [RHEA:18029]

Sub-pathway: L-arginine from L-ornithine and carbamoyl phosphate
Step 2 of 3: argininosuccinate synthase (EC 6.3.4.5). Genes: argG (CWR45_12270, A0A3D8PQ74)
  L-citrulline + L-aspartate + ATP = 2-(N(omega)-L-arginino)succinate + AMP + diphosphate + H(+) [RHEA:10932]
Step 3 of 3: argininosuccinate lyase (EC 4.3.2.1). Genes: argH (CWR45_12265, A0A3D8PPG5), argH (CWR45_05120, A0A3D8PYI4)
  2-(N(omega)-L-arginino)succinate = fumarate + L-arginine [RHEA:24020]

Not placed at a step:
Other members. Genes: argR (CWR45_00325, A0A3D8Q2S1)
